# Phenylalanine, tyrosine and tryptophan biosynthesis - Spodoptera litura (tobacco cutworm)
KEGG pathway sliu00400
Organism: Spodoptera litura (tobacco cutworm) (Eukaryotes > Animals > Insects > Lepidoptera)
Derived from the reference map by orthology, which does not show that the pathway is active here.
Class: Metabolism > Amino acid metabolism

Reactions:
* Phenylpyruvate <=> L-Phenylalanine. L-Phenylalanine + 2-Oxoglutarate <=> Phenylpyruvate + L-Glutamate (R00694, EC 2.6.1.1, 2.6.1.5). Catalysed by tyrosine aminotransferase: 111362089, 111362092; aspartate aminotransferase, cytoplasmic: Got1 (111357748); aspartate aminotransferase, mitochondrial: Got2 (111352676).
* 3-(4-Hydroxyphenyl)pyruvate <=> L-Tyrosine. L-Tyrosine + 2-Oxoglutarate <=> 3-(4-Hydroxyphenyl)pyruvate + L-Glutamate (R00734, EC 2.6.1.1, 2.6.1.5). Catalysed by tyrosine aminotransferase: 111362089, 111362092; aspartate aminotransferase, cytoplasmic: Got1; aspartate aminotransferase, mitochondrial: Got2.
* L-Phenylalanine => L-Tyrosine. Tetrahydrobiopterin + L-Phenylalanine + Oxygen <=> Dihydrobiopterin + L-Tyrosine + H2O (R01795, EC 1.14.16.1). Catalysed by phenylalanine-4-hydroxylase: PAH (111360757).
